Reactions with no subsystem in unclassified Roseburia (metagenomic species pangenome msp_1711) (part 2 of 2)
Subsystem of Gut microbiome atlas model msp_1711, a genome-scale metabolic model of unclassified Roseburia (metagenomic species pangenome msp_1711). It holds 313 reactions.

156. murein L,D-carboxypeptidase (murein4p3p) (periplasm), EC 3.4.17.13
   H2O + two linked disacharide tetrapeptide and tripeptide murein units (uncrosslinked, middle of chain) ⇌ D-Alanine + two linked disacharide tripeptide murein units (uncrosslinked, middle of chain)  (cytosol)

157. murein D,D-endopeptidase (murein5px4p) (periplasm)
   H2O + two disacharide linked murein units, pentapeptide crosslinked tetrapeptide (A2pm->D-ala) (middle of chain) ⇌ two linked disacharide pentapeptide and tetrapeptide murein units (uncrosslinked, middle of chain)  (cytosol)

158. 5'-ribonucleotide phosphohydrolase, EC 3.1.3.5
   H2O + 5'-Ribonucleotide → Phosphate + H+ + Ribonucleoside  (cytosol)

159. FACOAL140(ISO), EC 6.2.1.3
   ATP + CoA + H+ + fa1 → PPi + AMP + fa1coa  (cytosol)

160. FACOAL150(anteiso), EC 6.2.1.3
   ATP + CoA + H+ + fa4 → PPi + AMP + fa4coa  (cytosol)

161. FACOAL150(ISO), EC 6.2.1.3
   ATP + CoA + H+ + fa3 → PPi + AMP + fa3coa  (cytosol)

162. FACOAL160(ISO), EC 6.2.1.3
   ATP + CoA + H+ + fa6 → PPi + AMP + fa6coa  (cytosol)

163. FACOAL170(anteiso), EC 6.2.1.3
   ATP + CoA + H+ + fa12 → PPi + AMP + fa12coa  (cytosol)

164. FACOAL170(ISO), EC 6.2.1.3
   ATP + CoA + H+ + fa11 → PPi + AMP + fa11coa  (cytosol)

165. Chloride:hydrogen-peroxide oxidoreductase, EC 1.11.1.10
   H2O2 + 2 Cl- + 2 RH ⇌ 2 H2O + 2 RCl  (cytosol)

166. Secondary_alcohol:NAD+ oxidoreductase, EC 1.1.1.1
   NADH + H+ + Ketone → NAD + Secondary alcohol  (cytosol)

167. primary_alcohol:NADP+ oxidoreductase, EC 1.1.1.2, 1.1.1.71
   NADPH + H+ + RCHO → NADP + 1-Alcohol  (cytosol)

168. 1-Haloalkane halidohydrolase, EC 3.8.1.5
   H2O + 1-Haloalkane ⇌ H+ + 1-Alcohol + Halide  (cytosol)

169. Haloacetate halidohydrolase, EC 3.8.1.3
   H2O + Haloacetate ⇌ H+ + Glycolate + Halide  (cytosol)

170. 2-Lysophosphatidylcholine acylhydrolase, EC 3.1.1.5
   2 H2O + Lecithin → 2 Carboxylic acid + 2 H+ + Glycerophosphocholine  (cytosol)

171. (S)-2-Hydroxy-acid:oxygen 2-oxidoreductase, EC 1.1.3.15
   O2 + (S)-2-Hydroxyacid → H2O2 + 2-Oxo acid  (cytosol)

172. rxn05778, EC 1.4.1.1, 1.4.1.2, 1.4.1.3, 1.4.1.4, 1.4.1.5, 1.4.1.7, 1.4.1.8, 1.4.1.9, 1.4.1.10, 1.4.1.12, 1.4.1.15, 1.4.1.19, 1.4.1.20
   NADH + NH3 + 2-Oxo acid → H2O + NAD + alpha-Amino acid  (cytosol)

173. rxn05779, EC 1.4.1.1, 1.4.1.2, 1.4.1.3, 1.4.1.4, 1.4.1.5, 1.4.1.7, 1.4.1.8, 1.4.1.9, 1.4.1.10, 1.4.1.12, 1.4.1.15, 1.4.1.19, 1.4.1.20
   NADPH + NH3 + 2-Oxo acid → H2O + NADP + alpha-Amino acid  (cytosol)

174. NADH:ubiquinone oxidoreductase, EC 1.6.5.3
   NADH + H+ + Q → NAD + QH2  (cytosol)

175. rxn06285, EC 2.1.1.72
   S-Adenosyl-L-methionine + DNA adenine → S-Adenosyl-homocysteine + H+ + DNA 6-methylaminopurine  (cytosol)

176. tRNA-uridine uracilmutase, EC 5.4.99.12
   tRNA uridine → tRNA pseudouridine  (cytosol)

177. tRNA-guanine:queuine tRNA-ribosyltransferase, EC 2.4.2.29
   Base Q + tRNA guanine → H+ + Guanine + tRNA queuine  (cytosol)

178. Monocarboxylic acid amide amidohydrolase, EC 3.5.1.4
   H2O + Monocarboxylic acid amide → NH3 + Carboxylic acid  (cytosol)

179. UDPglucose:poly(glycerol-phosphate) alpha-D-glucosyltransferase, EC 2.4.1.52
   UDP-glucose + (Glycerophosphate)n ⇌ UDP + alpha-D-Glucosylpoly(glycerol phosphate)  (cytosol)

180. S-(2-Hydroxyacyl)glutathione hydrolase, EC 3.1.2.6
   H2O + S-(2-Hydroxyacyl)glutathione → GSH + 2-Hydroxy carboxylate  (cytosol)

181. arsenate reductase, EC 1.20.4.1
   2 GSH + 2 H+ + Arsenate ⇌ H2O + Oxidized glutathione + Arsenite  (cytosol)

182. biotin-carboxyl-carrier-protein:carbon-dioxide ligase (ADP-forming), EC 6.3.4.14
   ATP + H2CO3 + Holo-[carboxylase] ⇌ ADP + Phosphate + H+ + Carboxybiotin-carboxyl-carrier protein  (cytosol)

183. Digalactosyl-diacylglycerol galactohydrolase, EC 3.2.1.22
   H2O + DGDG → Galactose + MGDG  (cytosol)

184. Biotin:apo-[acetyl-CoA:carbondioxide ligase (ADP-forming)] ligase, EC 6.3.4.15
   ATP + H+ + BIOT + Apo-[acetyl-CoA carboxylase] → PPi + AMP + Holo-[acetyl-CoA carboxylase]  (cytosol)

185. D-Galactosyl-N-acetyl-D-galactosaminyl-(N-acetylneuraminyl)-D-, EC 3.2.1.23
   H2O + GM1 → Galactose + GM2  (cytosol)

186. Formate acetyltransferase-glycine, EC 1.97.1.4
   S-Adenosyl-L-methionine + Dihydroflavodoxin + [Formate C-acetyltransferase]-glycine ⇌ L-Methionine + 5'-Deoxyadenosine + Flavodoxin semiquinone + [Formate C-acetyltransferase]-glycin-2-yl radical  (cytosol)

187. Cyanoglycoside glucohydrolase, EC 3.2.1.21
   H2O + Cyanoglycoside → D-Glucose + Cyanohydrin  (cytosol)

188. rxn06889, EC 1.1.1.1
   cis-3-Chloro-2-propene-1-ol → 2 H+ + cis-3-Chloroallyl aldehyde  (cytosol)

189. rubredoxin:superoxide oxidoreductase, EC 1.15.1.2
   2 H+ + O2- + Reduced rubredoxin ⇌ H2O2 + Oxidized rubredoxin  (cytosol)

190. rxn07056, EC 3.5.1.1, 3.5.1.2, 3.5.1.3, 3.5.1.4, 3.5.1.5, 3.5.1.6, 3.5.1.12, 3.5.1.19, 3.5.1.20, 3.5.1.29, 3.5.1.30, 3.5.1.35, 3.5.1.38, 3.5.1.42, 3.5.1.43, 3.5.1.44
   H2O + Amide → NH3 + Carboxylic acid  (cytosol)

191. rxn07846, EC 4.6.1.-
   2 GTP ⇌ 2 PPi + cdiGMP  (cytosol)

192. 3-oxoacyl-[acyl-carrier-protein] reductase (n-C12:1), EC 1.1.1.100
   NADPH + H+ + 3-oxo-cis-dodec-5-enoyl-[acyl-carrier protein] → NADP + (R)-3-hydroxy-cis-dodec-5-enoyl-[acyl-carrier protein]  (cytosol)

193. 3-oxoacyl-[acyl-carrier-protein] reductase (n-C14:1), EC 1.1.1.100
   NADPH + H+ + 3-oxo-cis-myristol-7-eoyl-[acyl-carrier protein] → NADP + (R)-3-hydroxy-cis-myristol-7-eoyl-[acyl-carrier protein]  (cytosol)

194. 3-oxoacyl-[acyl-carrier-protein] reductase (n-C16:1), EC 1.1.1.100
   NADPH + H+ + 3-oxo-cis-palm-9-eoyl-[acyl-carrier protein] → NADP + (R)-3-hydroxy-cis-palm-9-eoyl-[acyl-carrier protein]  (cytosol)

195. 3-oxoacyl-[acyl-carrier-protein] reductase (n-C18:0), EC 1.1.1.100
   NADPH + H+ + 3-Oxooctadecanoyl-[acyl-carrier protein] → NADP + R-3-Hydroxyoctadecanoyl-acyl-carrierprotein-  (cytosol)

196. 3-oxoacyl-[acyl-carrier-protein] reductase (n-C18:1), EC 1.1.1.100
   NADPH + H+ + 3-oxo-cis-vacc-11-enoyl-[acyl-carrier protein] → NADP + (R)-3-hydroxy-cis-vacc-11-enoyl-[acyl-carrier protein]  (cytosol)

197. 3-oxoacyl-[acyl-carrier-protein] reductase (n-C4:0), EC 1.1.1.100
   NADPH + H+ + Acetoacetyl-ACP → NADP + (R)-3-Hydroxyacyl-[acyl-carrier protein]  (cytosol)

198. fatty-acid-CoA ligase (decanoate transport via vectoral Co-A coupling), EC 6.2.1.3
   ATP + CoA + H+ + Decanoate → PPi + AMP + Decanoyl-CoA  (cytosol)

199. fatty-acid-CoA ligase (hexanoate transport via vectoral Co-A coupling), EC 6.2.1.3
   ATP + CoA + H+ + Hexanoate → PPi + AMP + Hexanoyl-CoA  (cytosol)

200. fatty-acid-CoA ligase (octanoate transport via vectoral Co-A coupling), EC 6.2.1.3
   ATP + CoA + H+ + octanoate → PPi + AMP + Octanoyl-CoA  (cytosol)

201. Glycerophosphodiester phosphodiesterase (Glycerophosphoserine), EC 3.1.4.46
   H2O + Glycerophosphoserine → L-Serine + Glycerol-3-phosphate  (cytosol)

202. 3-ketoacyl-CoA thiolase, EC 2.3.1.16
   CoA + 3-Oxostearoyl-CoA → Acetyl-CoA + Palmitoyl-CoA  (cytosol)

203. Acetyl-CoA:maltose O-acetyltransferase, EC 2.3.1.79
   Acetyl-CoA + Maltose → CoA + Acetyl-maltose  (cytosol)

204. Acetyl-CoA:kanamycin-B N6'-acetyltransferase, EC 2.3.1.82
   Acetyl-CoA + Bekanamycin → CoA + H+ + N6'-Acetylkanamycin-B  (cytosol)

205. Acetyl-CoA:chloramphenicol O3-acetyltransferase, EC 2.3.1.28
   Acetyl-CoA + Chloramphenicol → CoA + Chloramphenicol 3-acetate  (cytosol)

206. Acyl-CoA:beta-D-galactoside 6-acetyltransferase, EC 2.3.1.18
   Acetyl-CoA + beta-D-Galactoside → CoA + 6-Acetyl-beta-D-galactoside  (cytosol)

207. acetyl-CoA:phosphinothricin N-acetyltransferase, EC 2.3.1.183
   Acetyl-CoA + Phosphinothricin ⇌ CoA + N-Acetylphinothricin  (cytosol)

208. Lysophospholipase L1 (2-acylglycerophosphoethanolamine, n-C12:0) (periplasm), EC 3.1.1.5
   H2O + 1-Acyl-sn-glycero-3-phosphoethanolamine dodecanoyl → H+ + Glycerophosphoethanolamine + ddca  (cytosol)

209. Lysophospholipase L1 (2-acylglycerophosphoethanolamine, n-C14:0) (periplasm), EC 3.1.1.5
   H2O + 1-Acyl-sn-glycero-3-phosphoethanolamine tetradecanoyl → H+ + Glycerophosphoethanolamine + Myristic acid  (cytosol)

210. Lysophospholipase L1 (2-acylglycerophosphoethanolamine, n-C14:1) (periplasm), EC 3.1.1.5
   H2O + 1-Acyl-sn-glycero-3-phosphoethanolamine tetradec-7-enoyl → H+ + Glycerophosphoethanolamine + tetradecenoate  (cytosol)

211. Lysophospholipase L1 (2-acylglycerophosphoethanolamine, n-C16:0) (periplasm), EC 3.1.1.5
   H2O + 1-Acyl-sn-glycero-3-phosphoethanolamine hexadecanoyl → H+ + Palmitate + Glycerophosphoethanolamine  (cytosol)

212. Lysophospholipase L1 (2-acylglycerophosphoethanolamine, n-C16:1) (periplasm), EC 3.1.1.5
   H2O + 1-Acyl-sn-glycero-3-phosphoethanolamine hexadec-9-enoyl → H+ + Glycerophosphoethanolamine + hexadecenoate  (cytosol)

213. Lysophospholipase L1 (2-acylglycerophosphoethanolamine, n-C18:0) (periplasm), EC 3.1.1.5
   H2O + H+ + L-2-Lysophosphatidylethanolamine → Glycerophosphoethanolamine + ocdca  (cytosol)

214. Lysophospholipase L1 (2-acylglycerophosphoethanolamine, n-C18:1) (periplasm), EC 3.1.1.5
   H2O + L-2-Lysophosphatidylethanolamine → H+ + Glycerophosphoethanolamine + octadecenoate  (cytosol)

215. Lysophospholipase L1 (2-acylglycerophosphoglycerol, n-C12:0) (periplasm), EC 3.1.1.5
   H2O + 1-Acyl-sn-glycero-3-phosphoglycerol dodecanoyl → H+ + ddca + Glycerophosphoglycerol  (cytosol)

216. Glycerophosphodiester phosphodiesterase (Glycerophosphoglycerol), EC 3.1.4.46
   H2O + Glycerophosphoglycerol → Glycerol-3-phosphate + Glycerol  (cytosol)

217. Lysophospholipase L1 (2-acylglycerophosphoglycerol, n-C14:0) (periplasm), EC 3.1.1.5
   H2O + 1-Acyl-sn-glycero-3-phosphoglycerol tetradecanoyl → H+ + Glycerophosphoglycerol + Myristic acid  (cytosol)

218. Lysophospholipase L1 (2-acylglycerophosphoglycerol, n-C14:1) (periplasm), EC 3.1.1.5
   H2O + 1-Acyl-sn-glycero-3-phosphoglycerol tetradec-7-enoyl → H+ + Glycerophosphoglycerol + tetradecenoate  (cytosol)

219. Lysophospholipase L1 (2-acylglycerophosphoglycerol, n-C16:0) (periplasm), EC 3.1.1.5
   H2O + 1-Acyl-sn-glycero-3-phosphoglycerol hexadecanoyl → H+ + Palmitate + Glycerophosphoglycerol  (cytosol)

220. Lysophospholipase L1 (2-acylglycerophosphoglycerol, n-C16:1) (periplasm), EC 3.1.1.5
   H2O + 1-Acyl-sn-glycero-3-phosphoglycerol hexadec-9-enoyl → H+ + Glycerophosphoglycerol + hexadecenoate  (cytosol)

221. Lysophospholipase L1 (2-acylglycerophosphoglycerol, n-C18:0) (periplasm), EC 3.1.1.5
   H2O + 1-Acyl-sn-glycero-3-phosphoglycerol octadecanoyl → H+ + ocdca + Glycerophosphoglycerol  (cytosol)

222. Lysophospholipase L1 (2-acylglycerophosphoglycerol, n-C18:1) (periplasm), EC 3.1.1.5
   H2O + 1-Acyl-sn-glycero-3-phosphoglycerol octadec-11-enoyl → H+ + Glycerophosphoglycerol + octadecenoate  (cytosol)

223. Lysophospholipase L2 (2-acylglycerophosphotidate, n-C12:0), EC 3.1.1.5
   H2O + 2-dodecanoyl-sn-glycerol 3-phosphate → H+ + Glycerol-3-phosphate + ddca  (cytosol)

224. Lysophospholipase L2 (2-acylglycerophosphotidate, n-C14:0), EC 3.1.1.5
   H2O + 2-tetradecanoyl-sn-glycerol 3-phosphate → H+ + Glycerol-3-phosphate + Myristic acid  (cytosol)

225. Lysophospholipase L2 (2-acylglycerophosphotidate, n-C14:1), EC 3.1.1.5
   H2O + 2-tetradec-7-enoyl-sn-glycerol 3-phosphate → H+ + Glycerol-3-phosphate + tetradecenoate  (cytosol)

226. Lysophospholipase L2 (2-acylglycerophosphotidate, n-C16:0), EC 3.1.1.5
   H2O + 2-hexadecanoyl-sn-glycerol 3-phosphate → H+ + Glycerol-3-phosphate + Palmitate  (cytosol)

227. Lysophospholipase L2 (2-acylglycerophosphotidate, n-C16:1), EC 3.1.1.5
   H2O + 2-hexadec-9-enoyl-sn-glycerol 3-phosphate → H+ + Glycerol-3-phosphate + hexadecenoate  (cytosol)

228. Lysophospholipase L2 (2-acylglycerophosphotidate, n-C18:0), EC 3.1.1.5
   H2O + 2-octadecanoyl-sn-glycerol 3-phosphate → H+ + Glycerol-3-phosphate + ocdca  (cytosol)

229. Lysophospholipase L2 (2-acylglycerophosphotidate, n-C18:1), EC 3.1.1.5
   H2O + 2-octadec-11-enoyl-sn-glycerol 3-phosphate → H+ + Glycerol-3-phosphate + octadecenoate  (cytosol)

230. Lysophospholipase L2 (2-acylglycerophosphoethanolamine, n-C12:0), EC 3.1.1.5
   H2O + 2-Acyl-sn-glycero-3-phosphoethanolamine dodecanoyl → H+ + Glycerophosphoethanolamine + ddca  (cytosol)

231. Lysophospholipase L2 (2-acylglycerophosphoethanolamine, n-C14:0), EC 3.1.1.5
   H2O + 2-Acyl-sn-glycero-3-phosphoethanolamine tetradecanoyl → H+ + Glycerophosphoethanolamine + Myristic acid  (cytosol)

232. Lysophospholipase L2 (2-acylglycerophosphoethanolamine, n-C14:1), EC 3.1.1.5
   H2O + 2-Acyl-sn-glycero-3-phosphoethanolamine tetradec-7-enoyl → H+ + Glycerophosphoethanolamine + tetradecenoate  (cytosol)

233. Lysophospholipase L2 (2-acylglycerophosphoethanolamine, n-C16:0), EC 3.1.1.5
   H2O + 2-Acyl-sn-glycero-3-phosphoethanolamine (n-C16:0) → H+ + Palmitate + Glycerophosphoethanolamine  (cytosol)

234. Lysophospholipase L2 (2-acylglycerophosphoethanolamine, n-C16:1), EC 3.1.1.5
   H2O + 2-Acyl-sn-glycero-3-phosphoethanolamine hexadec-9-enoyl → H+ + Glycerophosphoethanolamine + hexadecenoate  (cytosol)

235. Lysophospholipase L2 (2-acylglycerophosphoethanolamine, n-C18:0), EC 3.1.1.5
   H2O + 2-Acyl-sn-glycero-3-phosphoethanolamine (n-C18:0) → H+ + Glycerophosphoethanolamine + ocdca  (cytosol)

236. Lysophospholipase L2 (2-acylglycerophosphoethanolamine, n-C18:1), EC 3.1.1.5
   H2O + 2-Acyl-sn-glycero-3-phosphoethanolamine octadec-11-enoyl → H+ + Glycerophosphoethanolamine + octadecenoate  (cytosol)

237. Lysophospholipase L2 (2-acylglycerophosphoglycerol, n-C12:0), EC 3.1.1.5
   H2O + 2-Acyl-sn-glycero-3-phosphoglycerol dodecanoyl → H+ + ddca + Glycerophosphoglycerol  (cytosol)

238. Lysophospholipase L2 (2-acylglycerophosphoglycerol, n-C14:0), EC 3.1.1.5
   H2O + 2-Acyl-sn-glycero-3-phosphoglycerol tetradecanoyl → H+ + Glycerophosphoglycerol + Myristic acid  (cytosol)

239. Lysophospholipase L2 (2-acylglycerophosphoglycerol, n-C14:1), EC 3.1.1.5
   H2O + 2-Acyl-sn-glycero-3-phosphoglycerol tetradec-7-enoyl → H+ + Glycerophosphoglycerol + tetradecenoate  (cytosol)

240. Lysophospholipase L2 (2-acylglycerophosphoglycerol, n-C16:0), EC 3.1.1.5
   H2O + 2-Acyl-sn-glycero-3-phosphoglycerol hexadecanoyl → H+ + Palmitate + Glycerophosphoglycerol  (cytosol)

241. Lysophospholipase L2 (2-acylglycerophosphoglycerol, n-C16:1), EC 3.1.1.5
   H2O + 2-Acyl-sn-glycero-3-phosphoglycerol hexadec-9-enoyl → H+ + Glycerophosphoglycerol + hexadecenoate  (cytosol)

242. Lysophospholipase L2 (2-acylglycerophosphoglycerol, n-C18:0), EC 3.1.1.5
   H2O + 2-Acyl-sn-glycero-3-phosphoglycerol octadecanoyl → H+ + ocdca + Glycerophosphoglycerol  (cytosol)

243. Lysophospholipase L2 (2-acylglycerophosphoglycerol, n-C18:1), EC 3.1.1.5
   H2O + 2-Acyl-sn-glycero-3-phosphoglycerol octadec-11-enoyl → H+ + Glycerophosphoglycerol + octadecenoate  (cytosol)

244. Lysyl-tRNA synthetase, EC 6.1.1.6
   ATP + L-Lysine + H+ + tRNA(Lys) → PPi + AMP + L-Lysine-tRNA (Lys)  (cytosol)

245. murein L,D-carboxypeptidase (murein5px4p) (periplasm), EC 3.4.17.13
   H2O + two disacharide linked murein units, pentapeptide crosslinked tetrapeptide (A2pm->D-ala) (middle of chain) ⇌ Ala-Ala + two disacharide linked murein units, tripeptide crosslinked tetrapeptide (A2pm->D-ala) (middle of chain)  (cytosol)

246. murein L,D-carboxypeptidase (murein5p5p) (periplasm), EC 3.4.17.13
   H2O + two linked disacharide pentapeptide murein units (uncrosslinked, middle of chain) ⇌ Ala-Ala + two linked disacharide pentapeptide and tripeptide murein units (uncrosslinked, middle of chain)  (cytosol)

247. murein L,D-carboxypeptidase (murein5px3p) (periplasm), EC 3.4.17.13
   H2O + two disacharide linked murein units, pentapeptide corsslinked tripeptide (A2pm->A2pm) (middle of chain) ⇌ Ala-Ala + two disacharide linked murein units, tripeptide crosslinked tripeptide (A2pm->A2pm) (middle of chain)  (cytosol)

248. 5'-nucleotidase (dIMP), EC 3.1.3.5
   H2O + dIMP → Phosphate + H+ + Deoxyinosine  (cytosol)

249. Nucleoside triphosphate tripolyhydrolase, EC 3.1.5.1
   H2O + GTP → H+ + Guanosine + Triphosphate  (cytosol)

250. polyphosphate kinase, EC 2.7.4.1
   ATP + Phosphate + H+ ⇌ ADP + PPi  (cytosol)

251. Sulfate adenyltransferase, EC 2.7.7.4
   H2O + ATP + GTP + Sulfate → Phosphate + PPi + GDP + APS  (cytosol)

252. UDP-N-acetyl-D-glucosamine pyrophosphohydrolase (periplasm), EC 3.6.1.45
   H2O + UDP-N-acetylglucosamine → UMP + N-Acetyl-D-glucosamine1-phosphate  (cytosol)

253. UDPgalactose pyrophosphohydrolase, EC 3.6.1.45
   H2O + UDP-galactose → UMP + D-Galactose 1-phosphate  (cytosol)

254. UDP-D-glucuronate pyrophosphohydrolase (periplasm), EC 3.6.1.45
   H2O + UDPglucuronate → UMP + D-Glucuronate 1-phosphate  (cytosol)

255. L-sorbitol dehydrogenase (L-sorbose-producing), EC 1.1.1.14
   NADH + H+ + L-Sorbose → NAD + D-Gulitol  (cytosol)

256. 1,4-alpha-glucan branching enzyme, EC 2.4.1.18
   Amylose ⇌ Glycogen  (cytosol)

257. cpd00155 phosphorylase, EC 2.4.1.1
   Phosphate + H+ + Glycogen ⇌ Glucose-1-phosphate + glycogen(n-1)  (cytosol)

258. glycogen phosphorylase, EC 2.4.1.1
   Phosphate + H+ + branching glycogen ⇌ Glucose-1-phosphate + glycogen(n-1)branch  (cytosol)

259. glycogen synthase (ADPGlc), EC 2.4.1.21
   ADPglucose + glycogen(n-1) ⇌ ADP + Glycogen  (cytosol)

260. 1,4-alpha-glucan branching enzyme (glycogen -> bglycogen), EC 2.4.1.18
   Glycogen ⇌ branching glycogen  (cytosol)

261. glutamate-5-semialdehyde dehydrogenase, EC 1.2.1.41
   NADH + L-Glutamyl 5-phosphate ⇌ NAD + Phosphate + L-Glutamate5-semialdehyde  (cytosol)

262. fatty-acid--CoA ligase (n-C26:0), peroxisomal, EC 6.2.1.3
   ATP + CoA + H+ + hexacosanoate → PPi + AMP + Hexacosanoyl-CoA  (cytosol)

263. fatty-acid--CoA ligase (n-C24:0), peroxisomal, EC 6.2.1.3
   ATP + CoA + H+ + tetracosanoate → PPi + AMP + Lignoceroyl-CoA  (cytosol)

264. fatty-acid--CoA ligase (octadecynoate), EC 6.2.1.3
   ATP + CoA + H+ + octadecynoate → PPi + AMP + Octadecynoyl-CoA  (cytosol)

265. acetyl-CoA acyltransferase (tetracosanoyl-CoA), peroxisomal, EC 2.3.1.16
   CoA + 3-Oxohexacosyl-CoA → Acetyl-CoA + Lignoceroyl-CoA  (cytosol)

266. 4-amino-5-hydroxymethyl-2-methylpyrimidine synthetase
   AIR → Phosphate + Glycolaldehyde + Toxopyrimidine  (cytosol)

267. alpha-N-arabinofuranosidase, EC 3.2.1.55
   2 H2O + Arabinan ⇌ 3 L-Arabinose  (cytosol)

268. xylan 1,4-beta-xylosidase, EC 3.2.1.37
   H2O + 1,4-beta-D-Xylan ⇌ Xylose  (cytosol)

269. fatty-acid--CoA ligase (Iso-C16:1), EC 6.2.1.3
   ATP + CoA + Fatty acid (Iso-C16:1) → PPi + AMP + Iso-C16:1 CoA  (cytosol)

270. fatty-acid--CoA ligase (anteiso-C17:1), EC 6.2.1.3
   ATP + CoA + Fatty acid (Anteiso-C17:1) → PPi + AMP + Anteiso-C17:1 CoA  (cytosol)

271. fatty-acid--CoA ligase (Iso-C17:1), EC 6.2.1.3
   ATP + CoA + Fatty acid (Iso-C17:1) → PPi + AMP + Iso-C17:1 CoA  (cytosol)

272. NAD kinase (dTTP), EC 2.7.1.23
   NAD + TTP → NADP + dTDP  (cytosol)

273. CDP-glycerol:poly(glycerophosphate) glycerophosphotransferase, EC 2.7.8.12
   45 CDPglycerol + N-Acetyl-beta-D-mannosaminyl-1,4-N-acetyl-D- glucosaminyldiphosphoundecaprenol → 45 CMP + Prenol-45n teichoic acid  (cytosol)

274. Poly(glycerol-phosphate) alpha-glucosyltransferase, EC 2.4.1.52
   45 UDP-glucose + Prenol-45n teichoic acid → 45 UDP + Prenol-45n teichoic acid-glucose substituted  (cytosol)

275. palmitoyl-lipoteichoic acid synthesis (n=24), linked, unsubstituted, EC 2.7.8.12
   24 CDPglycerol + Diglucosyl-1,2 dipalmitoylglycerol → 24 CMP + Palmitoyllipoteichoic acid (n=24), linked, unsubstituted  (cytosol)

276. palmitoyl-lipoteichoic acid synthesis (n=24), linked, glucose substituted, EC 2.4.1.52
   24 UDP-glucose + Palmitoyllipoteichoic acid (n=24), linked, unsubstituted → 24 UDP + Palmitoyllipoteichoic acid (n=24), linked, glucose substituted  (cytosol)

277. myristoyl-lipoteichoic acid synthesis (n=24), linked, unsubstituted, EC 2.7.8.12
   24 CDPglycerol + Diglucosyl-1,2 dimyristoylglycerol → 24 CMP + Myristoyllipoteichoic acid (n=24), linked, unsubstituted  (cytosol)

278. myristoyl-lipoteichoic acid synthesis (n=24), linked, glucose substituted, EC 2.4.1.52
   24 UDP-glucose + Myristoyllipoteichoic acid (n=24), linked, unsubstituted → 24 UDP + Myristoyllipoteichoic acid (n=24), linked, glucose substituted  (cytosol)

279. stearoyl-lipoteichoic acid synthesis (n=24), linked, unsubstituted, EC 2.7.8.12
   24 CDPglycerol + Diglucosyl-1,2 distearoylglycerol → 24 CMP + Stearoyllipoteichoic acid (n=24), linked, unsubstituted  (cytosol)

280. stearoyl-lipoteichoic acid synthesis (n=24), linked, glucose substituted, EC 2.4.1.52
   24 UDP-glucose + Stearoyllipoteichoic acid (n=24), linked, unsubstituted → 24 UDP + Stearoyllipoteichoic acid (n=24), linked, glucose substituted  (cytosol)

281. isoheptadecanoyl-lipoteichoic acid synthesis (n=24), linked, unsubstituted, EC 2.7.8.12
   24 CDPglycerol + Diglucosyl-1,2 diisoheptadecanoylglycerol → 24 CMP + Isoheptadecanoyllipoteichoic acid (n=24), linked, unsubstituted  (cytosol)

282. isoheptadecanoyl-lipoteichoic acid synthesis (n=24), linked, glucose substituted, EC 2.4.1.52
   24 UDP-glucose + Isoheptadecanoyllipoteichoic acid (n=24), linked, unsubstituted → 24 UDP + Isoheptadecanoyllipoteichoic acid (n=24), linked, glucose substituted  (cytosol)

283. anteisoheptadecanoyl-lipoteichoic acid synthesis (n=24), linked, unsubstituted, EC 2.7.8.12
   24 CDPglycerol + Diglucosyl-1,2 dianteisoheptadecanoylglycerol → 24 CMP + Anteisoheptadecanoyllipoteichoic acid (n=24), linked, unsubstituted  (cytosol)

284. anteisoheptadecanoyl-lipoteichoic acid synthesis (n=24), linked, glucose substituted, EC 2.4.1.52
   24 UDP-glucose + Anteisoheptadecanoyllipoteichoic acid (n=24), linked, unsubstituted → 24 UDP + Anteisoheptadecanoyllipoteichoic acid (n=24), linked, glucose substituted  (cytosol)

285. isotetradecanoyl-lipoteichoic acid synthesis (n=24), linked, unsubstituted, EC 2.7.8.12
   24 CDPglycerol + Diglucosyl-1,2 diisotetradecanoylglycerol → 24 CMP + Isotetradecanoyllipoteichoic acid (n=24), linked, unsubstituted  (cytosol)

286. isotetradecanoyl-lipoteichoic acid synthesis (n=24), linked, glucose substituted, EC 2.4.1.52
   24 UDP-glucose + Isotetradecanoyllipoteichoic acid (n=24), linked, unsubstituted → 24 UDP + Isotetradecanoyllipoteichoic acid (n=24), linked, glucose substituted  (cytosol)

287. isopentadecanoyl-lipoteichoic acid synthesis (n=24), linked, unsubstituted, EC 2.7.8.12
   24 CDPglycerol + Diglucosyl-1,2 diisopentadecanoylglycerol → 24 CMP + Isopentadecanoyllipoteichoic acid (n=24), linked, unsubstituted  (cytosol)

288. isopentadecanoyl-lipoteichoic acid synthesis (n=24), linked, glucose substituted, EC 2.4.1.52
   24 UDP-glucose + Isopentadecanoyllipoteichoic acid (n=24), linked, unsubstituted → 24 UDP + Isopentadecanoyllipoteichoic acid (n=24), linked, glucose substituted  (cytosol)

289. anteisopentadecanoyl-lipoteichoic acid synthesis (n=24), linked, unsubstituted, EC 2.7.8.12
   24 CDPglycerol + Diglucosyl-1,2 dianteisopentadecanoylglycerol → 24 CMP + Anteisopentadecanoyllipoteichoic acid (n=24), linked, unsubstituted  (cytosol)

290. anteisopentadecanoyl-lipoteichoic acid synthesis (n=24), linked, glucose substituted, EC 2.4.1.52
   24 UDP-glucose + Anteisopentadecanoyllipoteichoic acid (n=24), linked, unsubstituted → 24 UDP + Anteisopentadecanoyllipoteichoic acid (n=24), linked, glucose substituted  (cytosol)

291. isohexadecanoyl-lipoteichoic acid synthesis (n=24), linked, unsubstituted, EC 2.7.8.12
   24 CDPglycerol + Diglucosyl-1,2 diisohexadecanoylglycerol → 24 CMP + Isohexadecanoyllipoteichoic acid (n=24), linked, unsubstituted  (cytosol)

292. isohexadecanoyl-lipoteichoic acid synthesis (n=24), linked, glucose substituted, EC 2.4.1.52
   24 UDP-glucose + Isohexadecanoyllipoteichoic acid (n=24), linked, unsubstituted → 24 UDP + Isohexadecanoyllipoteichoic acid (n=24), linked, glucose substituted  (cytosol)

293. fatty-acid--CoA ligase (Iso-C14:0), EC 6.2.1.3
   ATP + CoA + H+ + fa1 → PPi + AMP + Iso-C14:0 CoA  (cytosol)

294. fatty-acid--CoA ligase (anteiso-C15:0), EC 6.2.1.3
   ATP + CoA + H+ + fa4 → PPi + AMP + Anteiso-C15:0 CoA  (cytosol)

295. fatty-acid--CoA ligase (Iso-C15:0), EC 6.2.1.3
   ATP + CoA + H+ + fa3 → PPi + AMP + Iso-C15:0 CoA  (cytosol)

296. fatty-acid--CoA ligase (Iso-C16:0), EC 6.2.1.3
   ATP + CoA + H+ + fa6 → PPi + AMP + Iso-C16:0 CoA  (cytosol)

297. fatty-acid--CoA ligase (anteiso-C17:0), EC 6.2.1.3
   ATP + CoA + H+ + fa12 → PPi + AMP + Anteiso-C17:0 CoA  (cytosol)

298. fatty-acid--CoA ligase (Iso-C17:0), EC 6.2.1.3
   ATP + CoA + H+ + fa11 → PPi + AMP + Iso-C17:0 CoA  (cytosol)

299. TMDSf, EC 2.1.1.45
   5-10-Methylenetetrahydrofolate + dUMP + FMNH2 ⇌ FMN + Tetrahydrofolate + dTMP  (cytosol)

300. S-Adenosyl-L-methionine:tRNA (guanine-N1-)-methyltransferase, EC 2.1.1.31
   S-Adenosyl-L-methionine + tRNA guanine → S-Adenosyl-homocysteine + H+ + tRNA containing N1-methylguanine  (cytosol)

301. S-Adenosyl-L-methionine:tRNA (guanine-N7-)-methyltransferase, EC 2.1.1.33
   S-Adenosyl-L-methionine + tRNA guanine → S-Adenosyl-homocysteine + tRNA containing N7-methylguanine  (cytosol)

302. ferrochelatase
   Fe2+ + Protoporphyrin ⇌ Heme + 2 H+  (cytosol)

303. adenine phosphoribosyltransferase, EC 2.4.2.7
   PPi + AICAR ⇌ PRPP + C04051  (cytosol)

304. 3-Hydroxybutyryl-CoA-hydratase
   H2O + Crotonyl-CoA ⇌ 3-Hydroxybutyryl-CoA  (cytosol)

305. 3-Hydroxybutyryl-CoA-reductase
   NAD + 3-Hydroxybutyryl-CoA ⇌ NADH + H+ + Acetoacetyl-CoA  (cytosol)

306. ferredoxin-NADP reductase, EC 1.18.1.2
   NADP + H+ + ferrodoxin (reduced form 4:2) ⇌ NADPH + ferrodoxin (oxidized form 4:2)  (cytosol)

307. proline oxidase, EC 1.5.1.2
   L-Proline + Ubiquinone-8 → H+ + 1-Pyrroline-5-carboxylate + Ubiquinol-8  (cytosol)

308. Spermidine dehydrogenase
   4-Aminobutanal + 1,3-Propanediamine + FADH2 → H2O + FAD + Spermidine  (cytosol)

309. Peptidoglycan subunit synthesis
   2 Undecaprenyl-diphospho-N-acetylmuramoyl--N-acetylglucosamine-L-ala-D-glu-meso-2-6-diaminopimeloyl-D-ala-D-ala → 2 H+ + 2 Bactoprenyl diphosphate + two linked disacharide pentapeptide murein units (uncrosslinked, middle of chain)  (cytosol)

310. ATP:N-acetyl-D-hexosamine 1-phosphotransferase, EC 2.7.1.162
   ATP + N-Acetyl-D-hexosamine ⇌ ADP + N-Acetyl-alpha-D-hexosamine 1-phosphate  (cytosol)

311. [enzyme]-S-sulfanylcysteine:tRNA-uridine sulfurtransferase(ATP-hydrolysing), EC 2.8.1.4
   ATP + tRNA uridine + C15812 ⇌ PPi + AMP + C15811 + tRNA containing s2U  (cytosol)

312. ATP:[protein]-L-tyrosine O-phosphotransferase (receptor-type), EC 2.7.10.1, 2.7.10.2, 2.7.12.1, 2.7.12.2
   ATP + Protein tyrosine → ADP + Protein tyrosine phosphate  (cytosol)

313. Protein-tyrosine-phosphate phosphohydrolase, EC 3.1.3.48
   H2O + Protein tyrosine phosphate → Phosphate + H+ + Protein tyrosine  (cytosol)